Lipoprotein biosynthesis (diacylglyceryl transfer) in Streptomyces diacarni

Class: Protein modification. Proteins placed by automatic annotation (unreviewed entries).

Member: phosphatidylglycerol--prolipoprotein diacylglyceryl transferase (EC 2.5.1.145). Genes: lgt (DTL70_16380, A0A367EWT3)
  L-cysteinyl-[prolipoprotein] + a 1,2-diacyl-sn-glycero-3-phospho-(1'-sn-glycerol) = an S-1,2-diacyl-sn-glyceryl-L-cysteinyl-[prolipoprotein] + sn-glycerol 1-phosphate + H(+) [RHEA:56712]
